Carbohydrate-active enzymes of one genome, by CAZy family (locus or protein name [GenBank protein]).
Glycoside Hydrolases (GH) in 33 proteins; GlycosylTransferases (GT) in 62 proteins; Carbohydrate Esterases (CE) in 7 proteins; Carbohydrate-Binding Modules (CBM) in 3 proteins

GH1 (1): LEL84_22000 [UCZ92621.1]
GH3 (2): LEL84_12375 [UCZ87927.1]; LEL84_18145 [UCZ88964.1]
GH13 (3): LEL84_00420 [UCZ90221.1]; LEL84_00065 [UCZ90160.1]; LEL84_05620 (TreY) [UCZ91141.1]
GH15 (2): LEL84_11045 [UCZ92129.1]; LEL84_06770 [UCZ91354.1]
GH16 (2): LEL84_17205 [UCZ88797.1]; LEL84_11695 [UCZ92243.1]
GH26 (1): LEL84_00385 [UCZ90215.1]
GH39 (2): LEL84_20680 [UCZ89419.1]; LEL84_09460 [UCZ91842.1]
GH57 (1): LEL84_07205 [UCZ91432.1]
GH63 (1): LEL84_14175 [UCZ88257.1]
GH65 (1): LEL84_22165 [UCZ89688.1]
GH76 (1): LEL84_20375 [UCZ89362.1]
GH77 (1): LEL84_08410 (MalQ) [UCZ92456.1]
GH178 (1): LEL84_09865 [UCZ91916.1]
GH183 (3): LEL84_12285 [UCZ87910.1]; LEL84_13160 [UCZ88070.1]; LEL84_00895 [UCZ90302.1]
GH184 (1): LEL84_22300 [UCZ89712.1]
GHnc (7): LEL84_19075 [UCZ92583.1]; LEL84_21040 [UCZ89484.1]; LEL84_24320 [UCZ90078.1]; LEL84_15170 [UCZ88428.1]; LEL84_19670 [UCZ89242.1]; LEL84_11995 [UCZ92298.1]; LEL84_22810 [UCZ89799.1]
GT1 (6): LEL84_01360 [UCZ92357.1]; LEL84_20645 (fragment) [UCZ89413.1]; LEL84_24480 [UCZ90107.1]; LEL84_24465 [UCZ90104.1]; LEL84_13850 [UCZ88196.1]; LEL84_24460 [UCZ90103.1]
GT2 (18): LEL84_15835 [UCZ92543.1]; LEL84_12810 [UCZ88006.1]; LEL84_17695 [UCZ88882.1]; LEL84_18985 [UCZ89117.1]; LEL84_19660 [UCZ89240.1]; LEL84_17700 [UCZ88883.1]; LEL84_20605 [UCZ89406.1]; LEL84_20720 [UCZ89427.1]; LEL84_15140 [UCZ88422.1]; LEL84_24455 [UCZ90102.1]; LEL84_15845 [UCZ88550.1]; LEL84_24280 [UCZ90071.1]; LEL84_16085 [UCZ88595.1]; LEL84_15175 [UCZ88429.1]; LEL84_02940 [UCZ90663.1]; LEL84_09515 [UCZ91851.1]; LEL84_09240 (MftF) [UCZ91804.1]; LEL84_05210 [UCZ91066.1]
GT4 (17): LEL84_09875 [UCZ92466.1]; LEL84_11405 [UCZ92193.1]; LEL84_09525 [UCZ91853.1]; LEL84_15145 [UCZ88423.1]; LEL84_00150 [UCZ90176.1]; LEL84_07210 [UCZ91433.1]; LEL84_09520 [UCZ91852.1]; LEL84_19695 (MshA) [UCZ89247.1]; LEL84_03065 [UCZ90684.1]; LEL84_08915 [UCZ91744.1]; LEL84_20725 [UCZ89428.1]; LEL84_05950 [UCZ91200.1]; LEL84_20735 [UCZ89430.1]; LEL84_01980 [UCZ90490.1]; LEL84_20195 [UCZ89332.1]; LEL84_07410 (GlgA) [UCZ91472.1]; LEL84_12435 [UCZ87936.1]
GT20 (1): LEL84_18490 [UCZ92576.1]
GT28 (1): LEL84_05800 (MurG) [UCZ91173.1]
GT35 (1): LEL84_02800 (GlgP) [UCZ90637.1]
GT39 (1): LEL84_22130 [UCZ89681.1]
GT51 (2): LEL84_17335 [UCZ92557.1]; LEL84_13750 [UCZ88177.1]
GT53 (5): LEL84_15910 [UCZ88562.1]; LEL84_15940 [UCZ88568.1]; LEL84_15905 [UCZ88561.1]; LEL84_15930 [UCZ88566.1]; LEL84_15925 [UCZ88565.1]
GT81 (1): LEL84_07430 [UCZ91476.1]
GT85 (1): LEL84_15980 [UCZ88575.1]
GT87 (4): LEL84_03020 [UCZ90677.1]; LEL84_05910 [UCZ91193.1]; LEL84_17080 [UCZ88775.1]; LEL84_01950 [UCZ90484.1]
GT89 (1): LEL84_15860 [UCZ88552.1]
GT119 (2): LEL84_05805 (FtsW) [UCZ91174.1]; LEL84_14665 [UCZ88345.1]
GTnc (1): LEL84_11415 [UCZ92195.1]
CE1 (2): LEL84_22965 [UCZ89828.1]; LEL84_15870 [UCZ88554.1]
CE5 (1): LEL84_11830 [UCZ92489.1]
CE14 (2): LEL84_23275 (McA) [UCZ89884.1]; LEL84_07515 (MshB) [UCZ91490.1]
CEnc (2): LEL84_09355 [UCZ91827.1]; LEL84_15865 [UCZ88553.1]
CBM48+GH13 (3): LEL84_05615 (GlgX) [UCZ92422.1]; LEL84_05670 (TreZ) [UCZ91150.1]; LEL84_00060 (GlgB) [UCZ90159.1]

Name of this entry: Gordonia sp. WA4-43.